Chorismate biosynthesis in Arsukibacterium tuosuense

Class: Metabolic intermediate biosynthesis. Proteins placed by automatic annotation (unreviewed entries).

Sub-pathway: chorismate from D-erythrose 4-phosphate and phosphoenolpyruvate
Step 1 of 7: 3-deoxy-7-phosphoheptulonate synthase (EC 2.5.1.54). Genes: SAMN06297280_1115 (A0A285IEX6)
  D-erythrose 4-phosphate + phosphoenolpyruvate + H2O = 7-phospho-2-dehydro-3-deoxy-D-arabino-heptonate + phosphate [RHEA:14717]
Step 2 of 7: 3-dehydroquinate synthase (EC 4.2.3.4). Genes: aroB (SAMN06297280_3301, A0A285JCE2)
  7-phospho-2-dehydro-3-deoxy-D-arabino-heptonate = 3-dehydroquinate + phosphate [RHEA:21968]
Step 3 of 7: 3-dehydroquinate dehydratase (EC 4.2.1.10). Genes: aroQ (SAMN06297280_2195, A0A285J0L3)
  3-dehydroquinate = 3-dehydroshikimate + H2O [RHEA:21096]
Step 4 of 7: shikimate dehydrogenase (NADP(+)) (EC 1.1.1.25). Genes: aroE (SAMN06297280_1149, A0A285ILH0)
  shikimate + NADP(+) = 3-dehydroshikimate + NADPH + H(+) [RHEA:17737]
Step 5 of 7: shikimate kinase (EC 2.7.1.71). Genes: aroK (SAMN06297280_3300, A0A285JD20)
  shikimate + ATP = 3-phosphoshikimate + ADP + H(+) [RHEA:13121]
Step 6 of 7: 3-phosphoshikimate 1-carboxyvinyltransferase (EC 2.5.1.19). Genes: aroA (SAMN06297280_0323, A0A285I0N7)
  3-phosphoshikimate + phosphoenolpyruvate = 5-O-(1-carboxyvinyl)-3-phosphoshikimate + phosphate [RHEA:21256]
Step 7 of 7: chorismate synthase (EC 4.2.3.5). Genes: aroC (SAMN06297280_1864, A0A285ITV7)
  5-O-(1-carboxyvinyl)-3-phosphoshikimate = chorismate + phosphate [RHEA:21020]
